One subsystem of EMBL GEMs Heliobacterium modesticaldum Ice1 Ice1 ATCC 51547, a genome-scale metabolic model of Heliobacterium modesticaldum Ice1 Ice1 ATCC 51547: 121 reactions and 12 genes.
The model file names no subsystems; reactions are grouped by the subsystem or pathway that their identifiers have in BiGG, VMH, KEGG or MetaCyc, so a group may be only a fragment of its pathway.

1. Acyl-(acyl carrier protein):phosphate acyltransferase (C12:0)
   Dodecanoyl-ACP (n-C12:0ACP) + H+ + Phosphate => Acyl carrier protein + Dodecanoly-phosphate (n-C12:0)  (cytosol)
   Genes: WP_041313696.1

2. Acyl-phosphate:glycerol-3-phosphate acyltransferase (C12:0)
   Dodecanoly-phosphate (n-C12:0) + Glycerol 3-phosphate => 1-dodecanoyl-sn-glycerol 3-phosphate + H+ + Phosphate  (cytosol)
   Genes: WP_012283045.1

3. 1-tetradecanoyl-sn-glycerol 3-phosphate O-acyltransferase (n-C12:0), EC 2.3.1.51
   1-dodecanoyl-sn-glycerol 3-phosphate + Dodecanoyl-ACP (n-C12:0ACP) => Acyl carrier protein + 1,2-didodecanoyl-sn-glycerol 3-phosphate  (cytosol)

4. CDP-diacylglycerol synthetase (n-C12:0), EC 2.7.7.41
   CTP + H+ + 1,2-didodecanoyl-sn-glycerol 3-phosphate => CDP-1,2-didodecanoylglycerol + Diphosphate  (cytosol)
   Genes: WP_012283317.1 or WP_083765221.1

5. Phosphatidylglycerol synthase (n-C12:0), EC 2.7.8.5
   CDP-1,2-didodecanoylglycerol + Glycerol 3-phosphate => CMP + H+ + Phosphatidylglycerophosphate (didodecanoyl, n-C12:0)  (cytosol)
   Genes: WP_012283417.1

6. Phosphatidylserine syntase (n-C12:0), EC 2.7.8.8
   CDP-1,2-didodecanoylglycerol + L-Serine => CMP + H+ + Phosphatidylserine (didodecanoyl, n-C12:0)  (cytosol)
   Genes: WP_012283577.1

7. Phosphatidylserine decarboxylase (n-C12:0), EC 4.1.1.65
   H+ + Phosphatidylserine (didodecanoyl, n-C12:0) => CO2 + Phosphatidylethanolamine (didodecanoyl, n-C12:0)  (cytosol)
   Genes: WP_041315594.1

8. Acyl-(acyl carrier protein):phosphate acyltransferase (C14:0)
   H+ + Myristoyl-ACP (n-C14:0ACP) + Phosphate => Acyl carrier protein + Tetradecanoyl-phosphate (n-C14:0)  (cytosol)
   Genes: WP_041313696.1

9. Acyl-phosphate:glycerol-3-phosphate acyltransferase (C14:0)
   Glycerol 3-phosphate + Tetradecanoyl-phosphate (n-C14:0) => 1-tetradecanoyl-sn-glycerol 3-phosphate + H+ + Phosphate  (cytosol)
   Genes: WP_012283045.1

10. 1-tetradecanoyl-sn-glycerol 3-phosphate O-acyltransferase (n-C14:0), EC 2.3.1.51
   1-tetradecanoyl-sn-glycerol 3-phosphate + Myristoyl-ACP (n-C14:0ACP) => Acyl carrier protein + 1,2-ditetradecanoyl-sn-glycerol 3-phosphate  (cytosol)

11. CDP-diacylglycerol synthetase (n-C14:0), EC 2.7.7.41
   CTP + H+ + 1,2-ditetradecanoyl-sn-glycerol 3-phosphate => CDP-1,2-ditetradecanoylglycerol + Diphosphate  (cytosol)
   Genes: WP_012283317.1 or WP_083765221.1

12. Phosphatidylglycerol synthase (n-C14:0)
   CDP-1,2-ditetradecanoylglycerol + Glycerol 3-phosphate => CMP + H+ + Phosphatidylglycerophosphate (ditetradecanoyl, n-C14:0)  (cytosol)
   Genes: WP_012283417.1

13. Phosphatidylserine syntase (n-C14:0)
   CDP-1,2-ditetradecanoylglycerol + L-Serine => CMP + H+ + Phosphatidylserine (ditetradecanoyl, n-C14:0)  (cytosol)
   Genes: WP_012283577.1

14. Phosphatidylserine decarboxylase (n-C14:0)
   H+ + Phosphatidylserine (ditetradecanoyl, n-C14:0) => CO2 + Phosphatidylethanolamine (ditetradecanoyl, n-C14:0)  (cytosol)
   Genes: WP_041315594.1

15. Acyl-(acyl carrier protein):phosphate acyltransferase (C14:1)
   H+ + Phosphate + Cis-tetradec-7-enoyl-[acyl-carrier protein] (n-C14:1) => Acyl carrier protein + Tetradecanoyl-phosphate (n-C14:1)  (cytosol)
   Genes: WP_041313696.1

16. Acyl-phosphate:glycerol-3-phosphate acyltransferase (C14:1)
   Glycerol 3-phosphate + Tetradecanoyl-phosphate (n-C14:1) => 1-tetradec-7-enoyl-sn-glycerol 3-phosphate + H+ + Phosphate  (cytosol)
   Genes: WP_012283045.1

17. 1-tetradec-7-enoyl-sn-glycerol 3-phosphate O-acyltransferase (n-C14:1), EC 2.3.1.51
   1-tetradec-7-enoyl-sn-glycerol 3-phosphate + Cis-tetradec-7-enoyl-[acyl-carrier protein] (n-C14:1) => Acyl carrier protein + 1,2-ditetradec-7-enoyl-sn-glycerol 3-phosphate  (cytosol)

18. CDP-diacylglycerol synthetase (n-C14:1), EC 2.7.7.41
   CTP + H+ + 1,2-ditetradec-7-enoyl-sn-glycerol 3-phosphate => CDP-1,2-ditetradec-7-enoylglycerol + Diphosphate  (cytosol)
   Genes: WP_012283317.1

19. Phosphatidylserine syntase (n-C14:1)
   CDP-1,2-ditetradec-7-enoylglycerol + L-Serine => CMP + H+ + Phosphatidylserine (ditetradec-7-enoyl, n-C14:1)  (cytosol)

20. Phosphatidylserine decarboxylase (n-C14:1)
   H+ + Phosphatidylserine (ditetradec-7-enoyl, n-C14:1) => CO2 + Phosphatidylethanolamine (ditetradec-7-enoyl, n-C14:1)  (cytosol)
   Genes: WP_041315594.1

21. Acylphosphatase (C14:1)
   H2O + Tetradecanoyl-phosphate (n-C14:1) => 2 H+ + Phosphate + Tetradecenoate (n-C14:1)  (cytosol)

22. 2-acyl-glycerophospho-ethanolamine acyltransferase (n-C14:1)
   2-Acyl-sn-glycero-3-phosphoethanolamine (n-C14:1) + ATP + Tetradecenoate (n-C14:1) => AMP + Phosphatidylethanolamine (ditetradec-7-enoyl, n-C14:1) + Diphosphate  (cytosol)
   Genes: WP_049754183.1

23. 2-acyl-glycerophospho-glycerol acyltransferase (n-C14:1)
   2-Acyl-sn-glycero-3-phosphoglycerol (n-C14:1) + ATP + Tetradecenoate (n-C14:1) => AMP + Phosphatidylglycerol (ditetradec-7-enoyl, n-C14:1) + Diphosphate  (cytosol)
   Genes: WP_049754183.1

24. Acyl-(acyl carrier protein):phosphate acyltransferase (C16:0)
   H+ + Palmitoyl-ACP (n-C16:0ACP) + Phosphate => Acyl carrier protein + Hexadecanoyl-phosphate (n-C16:0)  (cytosol)
   Genes: WP_041313696.1

25. Acyl-phosphate:glycerol-3-phosphate acyltransferase (C16:0)
   Glycerol 3-phosphate + Hexadecanoyl-phosphate (n-C16:0) => 1-hexadecanoyl-sn-glycerol 3-phosphate + H+ + Phosphate  (cytosol)
   Genes: WP_012283045.1

26. 1-hexadecanoyl-sn-glycerol 3-phosphate O-acyltransferase (n-C16:0), EC 2.3.1.51
   1-hexadecanoyl-sn-glycerol 3-phosphate + Palmitoyl-ACP (n-C16:0ACP) => Acyl carrier protein + 1,2-dihexadecanoyl-sn-glycerol 3-phosphate  (cytosol)
   Genes: WP_012282988.1

27. CDP-diacylglycerol synthetase (n-C16:0), EC 2.7.7.41
   CTP + H+ + 1,2-dihexadecanoyl-sn-glycerol 3-phosphate => CDP-1,2-dihexadecanoylglycerol + Diphosphate  (cytosol)
   Genes: WP_012283317.1 or WP_083765221.1

28. Phosphatidylglycerol synthase (n-C16:0), EC 2.7.8.5
   CDP-1,2-dihexadecanoylglycerol + Glycerol 3-phosphate => CMP + H+ + Phosphatidylglycerophosphate (dihexadecanoyl, n-C16:0)  (cytosol)
   Genes: WP_012283417.1

29. Phosphatidylserine syntase (n-C16:0), EC 2.7.8.8
   CDP-1,2-dihexadecanoylglycerol + L-Serine => CMP + H+ + Phosphatidylserine (dihexadecanoyl, n-C16:0)  (cytosol)
   Genes: WP_012283577.1

30. Phosphatidylserine decarboxylase (n-C16:0), EC 4.1.1.65
   H+ + Phosphatidylserine (dihexadecanoyl, n-C16:0) => CO2 + Phosphatidylethanolamine (dihexadecanoyl, n-C16:0)  (cytosol)
   Genes: WP_041315594.1

31. Acylphosphatase (C16:0)
   H2O + Hexadecanoyl-phosphate (n-C16:0) => 2 H+ + Hexadecanoate (n-C16:0) + Phosphate  (cytosol)

32. 2-acyl-glycerophospho-ethanolamine acyltransferase (n-C16:0), EC 2.3.1.40
   2-Acyl-sn-glycero-3-phosphoethanolamine (n-C16:0) + ATP + Hexadecanoate (n-C16:0) => AMP + Phosphatidylethanolamine (dihexadecanoyl, n-C16:0) + Diphosphate  (cytosol)
   Genes: WP_049754183.1

33. 2-acyl-glycerophospho-glycerol acyltransferase (n-C16:0)
   2-Acyl-sn-glycero-3-phosphoglycerol (n-C16:0) + ATP + Hexadecanoate (n-C16:0) => AMP + Phosphatidylglycerol (dihexadecanoyl, n-C16:0) + Diphosphate  (cytosol)
   Genes: WP_049754183.1

34. Acyl-(acyl carrier protein):phosphate acyltransferase (C16:1)
   H+ + Cis-hexadec-9-enoyl-[acyl-carrier protein] (n-C16:1) + Phosphate => Acyl carrier protein + Hexadecanoyl-phosphate (n-C16:1)  (cytosol)
   Genes: WP_041313696.1

35. Acyl-phosphate:glycerol-3-phosphate acyltransferase (C16:1)
   Glycerol 3-phosphate + Hexadecanoyl-phosphate (n-C16:1) => 1-hexadec-9-enoyl-sn-glycerol 3-phosphate + H+ + Phosphate  (cytosol)
   Genes: WP_012283045.1

36. 1-hexadec-7-enoyl-sn-glycerol 3-phosphate O-acyltransferase (n-C16:1), EC 2.3.1.51
   1-hexadec-9-enoyl-sn-glycerol 3-phosphate + Cis-hexadec-9-enoyl-[acyl-carrier protein] (n-C16:1) => Acyl carrier protein + 1,2-dihexadec-9-enoyl-sn-glycerol 3-phosphate  (cytosol)
   Genes: WP_012282988.1

37. CDP-diacylglycerol synthetase (n-C16:1), EC 2.7.7.41
   CTP + H+ + 1,2-dihexadec-9-enoyl-sn-glycerol 3-phosphate => CDP-1,2-dihexadec-9-enoylglycerol + Diphosphate  (cytosol)
   Genes: WP_012283317.1 or WP_083765221.1

38. Phosphatidylglycerol synthase (n-C16:1), EC 2.7.8.5
   CDP-1,2-dihexadec-9-enoylglycerol + Glycerol 3-phosphate => CMP + H+ + Phosphatidylglycerophosphate (dihexadec-9-enoyl, n-C16:1)  (cytosol)
   Genes: WP_012283417.1

39. Phosphatidylserine syntase (n-C16:1), EC 2.7.8.8
   CDP-1,2-dihexadec-9-enoylglycerol + L-Serine => CMP + H+ + Phosphatidylserine (dihexadec-9-enoyl, n-C16:1)  (cytosol)
   Genes: WP_012283577.1

40. Phosphatidylserine decarboxylase (n-C16:1), EC 4.1.1.65
   H+ + Phosphatidylserine (dihexadec-9-enoyl, n-C16:1) => CO2 + Phosphatidylethanolamine (dihexadec-9enoyl, n-C16:1)  (cytosol)
   Genes: WP_041315594.1

41. Acyl-(acyl carrier protein):phosphate acyltransferase (C18:0)
   H+ + Octadecanoyl-ACP (n-C18:0ACP) + Phosphate => Acyl carrier protein + Octadecanoyl-phosphate (n-C18:0)  (cytosol)
   Genes: WP_041313696.1

42. Acyl-phosphate:glycerol-3-phosphate acyltransferase (C18:0)
   Glycerol 3-phosphate + Octadecanoyl-phosphate (n-C18:0) => 1-octadecanoyl-sn-glycerol 3-phosphate + H+ + Phosphate  (cytosol)
   Genes: WP_012283045.1

43. 1-octadecanoyl-sn-glycerol 3-phosphate O-acyltransferase (n-C18:0), EC 2.3.1.51
   1-octadecanoyl-sn-glycerol 3-phosphate + Octadecanoyl-ACP (n-C18:0ACP) => Acyl carrier protein + 1,2-dioctadecanoyl-sn-glycerol 3-phosphate  (cytosol)
   Genes: WP_012282988.1

44. CDP-diacylglycerol synthetase (n-C18:0), EC 2.7.7.41
   CTP + H+ + 1,2-dioctadecanoyl-sn-glycerol 3-phosphate => CDP-1,2-dioctadecanoylglycerol + Diphosphate  (cytosol)
   Genes: WP_012283317.1 or WP_083765221.1

45. Phosphatidylglycerol synthase (n-C18:0), EC 2.7.8.5
   CDP-1,2-dioctadecanoylglycerol + Glycerol 3-phosphate => CMP + H+ + Phosphatidylglycerophosphate (dioctadecanoyl, n-C18:0)  (cytosol)
   Genes: WP_012283417.1

46. Phosphatidylserine syntase (n-C18:0), EC 2.7.8.8
   CDP-1,2-dioctadecanoylglycerol + L-Serine => CMP + H+ + Phosphatidylserine (dioctadecanoyl, n-C18:0)  (cytosol)
   Genes: WP_012283577.1

47. Phosphatidylserine decarboxylase (n-C18:0), EC 4.1.1.65
   H+ + Phosphatidylserine (dioctadecanoyl, n-C18:0) => CO2 + Phosphatidylethanolamine (dioctadecanoyl, n-C18:0)  (cytosol)
   Genes: WP_041315594.1

48. Acyl-(acyl carrier protein):phosphate acyltransferase (C18:1)
   H+ + Cis-octadec-11-enoyl-[acyl-carrier protein] (n-C18:1) + Phosphate => Acyl carrier protein + Octadecanoyl-phosphate (n-C18:1)  (cytosol)
   Genes: WP_041313696.1

49. Acyl-phosphate:glycerol-3-phosphate acyltransferase (C18:1)
   Glycerol 3-phosphate + Octadecanoyl-phosphate (n-C18:1) => 1-octadec-11-enoyl-sn-glycerol 3-phosphate + H+ + Phosphate  (cytosol)
   Genes: WP_012283045.1

50. 1-octadec-7-enoyl-sn-glycerol 3-phosphate O-acyltransferase (n-C18:1), EC 2.3.1.51
   1-octadec-11-enoyl-sn-glycerol 3-phosphate + Cis-octadec-11-enoyl-[acyl-carrier protein] (n-C18:1) => Acyl carrier protein + 1,2-dioctadec-11-enoyl-sn-glycerol 3-phosphate  (cytosol)
   Genes: WP_012282988.1

51. CDP-diacylglycerol synthetase (n-C18:1), EC 2.7.7.41
   CTP + H+ + 1,2-dioctadec-11-enoyl-sn-glycerol 3-phosphate => CDP-1,2-dioctadec-11-enoylglycerol + Diphosphate  (cytosol)
   Genes: WP_012283317.1 or WP_083765221.1

52. Phosphatidylglycerol synthase (n-C18:1), EC 2.7.8.5
   CDP-1,2-dioctadec-11-enoylglycerol + Glycerol 3-phosphate => CMP + H+ + Phosphatidylglycerophosphate (dioctadec-11-enoyl, n-C18:1)  (cytosol)
   Genes: WP_012283417.1

53. Phosphatidylserine syntase (n-C18:1), EC 2.7.8.8
   CDP-1,2-dioctadec-11-enoylglycerol + L-Serine => CMP + H+ + Phosphatidylserine (dioctadec-11-enoyl, n-C18:1)  (cytosol)
   Genes: WP_012283577.1

54. Phosphatidylserine decarboxylase (n-C18:1), EC 4.1.1.65
   H+ + Phosphatidylserine (dioctadec-11-enoyl, n-C18:1) => CO2 + Phosphatidylethanolamine (dioctadec-11-enoyl, n-C18:1)  (cytosol)
   Genes: WP_041315594.1

55. Diacylglycerol kinase (n-C12:0)
   1,2-Diacyl-sn-glycerol (didodecanoyl, n-C12:0) + ATP => ADP + H+ + 1,2-didodecanoyl-sn-glycerol 3-phosphate  (cytosol)
   Genes: WP_012283496.1

56. Diacylglycerol kinase (n-C14:0)
   1,2-Diacyl-sn-glycerol (ditetradecanoyl, n-C14:0) + ATP => ADP + H+ + 1,2-ditetradecanoyl-sn-glycerol 3-phosphate  (cytosol)
   Genes: WP_012283496.1

57. Diacylglycerol kinase (n-C14:1)
   1,2-Diacyl-sn-glycerol (ditetradec-7-enoyl, n-C14:1) + ATP => ADP + H+ + 1,2-ditetradec-7-enoyl-sn-glycerol 3-phosphate  (cytosol)

58. Diacylglycerol kinase (n-C16:0), EC 2.7.1.107
   1,2-Diacyl-sn-glycerol (dihexadecanoyl, n-C16:0) + ATP => ADP + H+ + 1,2-dihexadecanoyl-sn-glycerol 3-phosphate  (cytosol)
   Genes: WP_012283496.1

59. Diacylglycerol kinase (n-C16:1)
   1,2-Diacyl-sn-glycerol (dihexadec-9-enoyl, n-C16:1) + ATP => ADP + H+ + 1,2-dihexadec-9-enoyl-sn-glycerol 3-phosphate  (cytosol)
   Genes: WP_012283496.1

60. Diacylglycerol kinase (n-C18:0)
   1,2-Diacyl-sn-glycerol (dioctadecanoyl, n-C18:0) + ATP => ADP + H+ + 1,2-dioctadecanoyl-sn-glycerol 3-phosphate  (cytosol)
   Genes: WP_012283496.1

61. Diacylglycerol kinase (n-C18:1)
   1,2-Diacyl-sn-glycerol (dioctadec-11-enoyl, n-C18:1) + ATP => ADP + H+ + 1,2-dioctadec-11-enoyl-sn-glycerol 3-phosphate  (cytosol)
   Genes: WP_012283496.1

62. Lysophospholipase L2 (2-acylglycerophosphoethanolamine, n-C12:0)
   2-Acyl-sn-glycero-3-phosphoethanolamine (n-C12:0) + H2O => Dodecanoate (n-C12:0) + Sn-Glycero-3-phosphoethanolamine + H+  (cytosol)

63. 2-acyl-glycerophospho-ethanolamine acyltransferase (n-C12:0)
   2-Acyl-sn-glycero-3-phosphoethanolamine (n-C12:0) + ATP + Dodecanoate (n-C12:0) => AMP + Phosphatidylethanolamine (didodecanoyl, n-C12:0) + Diphosphate  (cytosol)
   Genes: WP_049754183.1

64. 2-acyl-glycerophospho-glycerol acyltransferase (n-C12:0)
   2-Acyl-sn-glycero-3-phosphoglycerol (n-C12:0) + ATP + Dodecanoate (n-C12:0) => AMP + Phosphatidylglycerol (didodecanoyl, n-C12:0) + Diphosphate  (cytosol)
   Genes: WP_049754183.1

65. Glycerophosphodiester phosphodiesterase (Glycerophosphoethanolamine), EC 3.1.4.46
   Sn-Glycero-3-phosphoethanolamine + H2O => Ethanolamine + Glycerol 3-phosphate + H+  (cytosol)

66. Glycerol-3-phosphate acyltransferase (C12:0), EC 2.3.1.15
   Dodecanoyl-ACP (n-C12:0ACP) + Glycerol 3-phosphate => 1-dodecanoyl-sn-glycerol 3-phosphate + Acyl carrier protein  (cytosol)
   Genes: WP_041313696.1

67. Glycerol-3-phosphate acyltransferase (C14:0), EC 2.3.1.15
   Glycerol 3-phosphate + Myristoyl-ACP (n-C14:0ACP) => 1-tetradecanoyl-sn-glycerol 3-phosphate + Acyl carrier protein  (cytosol)
   Genes: WP_041313696.1

68. Glycerol-3-phosphate acyltransferase (C16:0), EC 2.3.1.15
   Glycerol 3-phosphate + Palmitoyl-ACP (n-C16:0ACP) => 1-hexadecanoyl-sn-glycerol 3-phosphate + Acyl carrier protein  (cytosol)
   Genes: WP_041313696.1

69. Glycerol-3-phosphate acyltransferase (C16:1), EC 2.3.1.15
   Glycerol 3-phosphate + Cis-hexadec-9-enoyl-[acyl-carrier protein] (n-C16:1) => 1-hexadec-9-enoyl-sn-glycerol 3-phosphate + Acyl carrier protein  (cytosol)
   Genes: WP_041313696.1

70. Glycerol-3-phosphate acyltransferase (C18:0), EC 2.3.1.15
   Glycerol 3-phosphate + Octadecanoyl-ACP (n-C18:0ACP) => 1-octadecanoyl-sn-glycerol 3-phosphate + Acyl carrier protein  (cytosol)
   Genes: WP_041313696.1

71. Glycerol-3-phosphate acyltransferase (C18:1), EC 2.3.1.15
   Glycerol 3-phosphate + Cis-octadec-11-enoyl-[acyl-carrier protein] (n-C18:1) => 1-octadec-11-enoyl-sn-glycerol 3-phosphate + Acyl carrier protein  (cytosol)
   Genes: WP_041313696.1

72. Glycerol-3-phosphate dehydrogenase (NAD), EC 1.1.1.94
   Glycerol 3-phosphate + Nicotinamide adenine dinucleotide <=> Dihydroxyacetone phosphate + H+ + Nicotinamide adenine dinucleotide - reduced  (cytosol)
   Genes: WP_012283046.1 or WP_041313263.1

73. Lysophospholipase L2 (2-acylglycerophosphoethanolamine, n-C14:0)
   2-Acyl-sn-glycero-3-phosphoethanolamine (n-C14:0) + H2O => Sn-Glycero-3-phosphoethanolamine + H+ + Tetradecanoate (n-C14:0)  (cytosol)

74. 2-acyl-glycerophospho-ethanolamine acyltransferase (n-C14:0)
   2-Acyl-sn-glycero-3-phosphoethanolamine (n-C14:0) + ATP + Tetradecanoate (n-C14:0) => AMP + Phosphatidylethanolamine (ditetradecanoyl, n-C14:0) + Diphosphate  (cytosol)
   Genes: WP_049754183.1

75. 2-acyl-glycerophospho-glycerol acyltransferase (n-C14:0)
   2-Acyl-sn-glycero-3-phosphoglycerol (n-C14:0) + ATP + Tetradecanoate (n-C14:0) => AMP + Phosphatidylglycerol (ditetradecanoyl, n-C14:0) + Diphosphate  (cytosol)
   Genes: WP_049754183.1

76. Lysophospholipase L2 (2-acylglycerophosphoethanolamine, n-C14:1)
   2-Acyl-sn-glycero-3-phosphoethanolamine (n-C14:1) + H2O => Sn-Glycero-3-phosphoethanolamine + H+ + Tetradecenoate (n-C14:1)  (cytosol)

77. Lysophospholipase L2 (2-acylglycerophosphoethanolamine, n-C16:1)
   2-Acyl-sn-glycero-3-phosphoethanolamine (n-C16:1) + H2O => Sn-Glycero-3-phosphoethanolamine + H+ + Hexadecenoate (n-C16:1)  (cytosol)

78. 2-acyl-glycerophospho-ethanolamine acyltransferase (n-C16:1)
   2-Acyl-sn-glycero-3-phosphoethanolamine (n-C16:1) + ATP + Hexadecenoate (n-C16:1) => AMP + Phosphatidylethanolamine (dihexadec-9enoyl, n-C16:1) + Diphosphate  (cytosol)
   Genes: WP_049754183.1

79. 2-acyl-glycerophospho-glycerol acyltransferase (n-C16:1)
   2-Acyl-sn-glycero-3-phosphoglycerol (n-C16:1) + ATP + Hexadecenoate (n-C16:1) => AMP + Phosphatidylglycerol (dihexadec-9-enoyl, n-C16:1) + Diphosphate  (cytosol)
   Genes: WP_049754183.1

80. Lysophospholipase L2 (2-acylglycerophosphoglycerol, n-C12:0)
   2-Acyl-sn-glycero-3-phosphoglycerol (n-C12:0) + H2O => Dodecanoate (n-C12:0) + Glycerophosphoglycerol + H+  (cytosol)

81. Glycerophosphodiester phosphodiesterase (Glycerophosphoglycerol), EC 3.1.4.46
   Glycerophosphoglycerol + H2O => Glycerol + Glycerol 3-phosphate + H+  (cytosol)

82. Lysophospholipase L2 (2-acylglycerophosphoglycerol, n-C14:0)
   2-Acyl-sn-glycero-3-phosphoglycerol (n-C14:0) + H2O => Glycerophosphoglycerol + H+ + Tetradecanoate (n-C14:0)  (cytosol)

83. Lysophospholipase L2 (2-acylglycerophosphoglycerol, n-C16:0)
   2-Acyl-sn-glycero-3-phosphoglycerol (n-C16:0) + H2O => Glycerophosphoglycerol + H+ + Hexadecanoate (n-C16:0)  (cytosol)

84. Lysophospholipase L2 (2-acylglycerophosphoglycerol, n-C16:1)
   2-Acyl-sn-glycero-3-phosphoglycerol (n-C16:1) + H2O => Glycerophosphoglycerol + H+ + Hexadecenoate (n-C16:1)  (cytosol)

85. Lysophospholipase L2 (2-acylglycerophosphoglycerol, n-C18:0)
   2-Acyl-sn-glycero-3-phosphoglycerol (n-C18:0) + H2O => Glycerophosphoglycerol + H+ + Octadecanoate (n-C18:0)  (cytosol)

86. 2-acyl-glycerophospho-ethanolamine acyltransferase (n-C18:0), EC 2.3.1.40
   2-Acyl-sn-glycero-3-phosphoethanolamine (n-C18:0) + ATP + Octadecanoate (n-C18:0) => AMP + Phosphatidylethanolamine (dioctadecanoyl, n-C18:0) + Diphosphate  (cytosol)
   Genes: WP_049754183.1

87. 2-acyl-glycerophospho-glycerol acyltransferase (n-C18:0)
   2-Acyl-sn-glycero-3-phosphoglycerol (n-C18:0) + ATP + Octadecanoate (n-C18:0) => AMP + Phosphatidylglycerol (dioctadecanoyl, n-C18:0) + Diphosphate  (cytosol)
   Genes: WP_049754183.1

88. Lysophospholipase L2 (2-acylglycerophosphoglycerol, n-C18:1)
   2-Acyl-sn-glycero-3-phosphoglycerol (n-C18:1) + H2O => Glycerophosphoglycerol + H+ + Octadecenoate (n-C18:1)  (cytosol)

89. 2-acyl-glycerophospho-ethanolamine acyltransferase (n-C18:1)
   2-Acyl-sn-glycero-3-phosphoethanolamine (n-C18:1) + ATP + Octadecenoate (n-C18:1) => AMP + Phosphatidylethanolamine (dioctadec-11-enoyl, n-C18:1) + Diphosphate  (cytosol)
   Genes: WP_049754183.1

90. 2-acyl-glycerophospho-glycerol acyltransferase (n-C18:1)
   2-Acyl-sn-glycero-3-phosphoglycerol (n-C18:1) + ATP + Octadecenoate (n-C18:1) => AMP + Phosphatidylglycerol (dioctadec-11-enoyl, n-C18:1) + Diphosphate  (cytosol)
   Genes: WP_049754183.1

91. Phosphatidate phosphatase (periplasmic, n-C12:0)
   H2O + 1,2-didodecanoyl-sn-glycerol 3-phosphate => 1,2-Diacyl-sn-glycerol (didodecanoyl, n-C12:0) + Phosphate  (periplasm)

92. Phosphatidate phosphatase (periplasmic, n-C14:0)
   H2O + 1,2-ditetradecanoyl-sn-glycerol 3-phosphate => 1,2-Diacyl-sn-glycerol (ditetradecanoyl, n-C14:0) + Phosphate  (periplasm)

93. Phosphatidate phosphatase (periplasmic, n-C14:1)
   H2O + 1,2-ditetradec-7-enoyl-sn-glycerol 3-phosphate => 1,2-Diacyl-sn-glycerol (ditetradec-7-enoyl, n-C14:1) + Phosphate  (periplasm)

94. Phosphatidate phosphatase (periplasmic, n-C16:0), EC 3.1.3.4
   H2O + 1,2-dihexadecanoyl-sn-glycerol 3-phosphate => 1,2-Diacyl-sn-glycerol (dihexadecanoyl, n-C16:0) + Phosphate  (periplasm)

95. Phosphatidate phosphatase (periplasmic, n-C16:1)
   H2O + 1,2-dihexadec-9-enoyl-sn-glycerol 3-phosphate => 1,2-Diacyl-sn-glycerol (dihexadec-9-enoyl, n-C16:1) + Phosphate  (periplasm)

96. Phosphatidate phosphatase (periplasmic, n-C18:0)
   H2O + 1,2-dioctadecanoyl-sn-glycerol 3-phosphate => 1,2-Diacyl-sn-glycerol (dioctadecanoyl, n-C18:0) + Phosphate  (periplasm)

97. Phosphatidate phosphatase (periplasmic, n-C18:1)
   H2O + 1,2-dioctadec-11-enoyl-sn-glycerol 3-phosphate => 1,2-Diacyl-sn-glycerol (dioctadec-11-enoyl, n-C18:1) + Phosphate  (periplasm)

98. Phosphatidylglycerol phosphate phosphatase (periplasm, n-C14:0), EC 3.1.3.27
   H2O + Phosphatidylglycerophosphate (didodecanoyl, n-C12:0) => Phosphatidylglycerol (didodecanoyl, n-C12:0) + Phosphate  (periplasm)

99. Phospholipase A1 (phosphatidylglycerol, n-C12:0) (periplasm)
   H2O + Phosphatidylglycerol (didodecanoyl, n-C12:0) => 2-Acyl-sn-glycero-3-phosphoglycerol (n-C12:0) + Dodecanoate (n-C12:0) + H+  (periplasm)

100. Phosphatidylglycerol phosphate phosphatase (periplasm, n-C14:0)
   H2O + Phosphatidylglycerophosphate (ditetradecanoyl, n-C14:0) => Phosphatidylglycerol (ditetradecanoyl, n-C14:0) + Phosphate  (periplasm)

101. Phospholipase A1 (phosphatidylglycerol, n-C14:0) (periplasm)
   H2O + Phosphatidylglycerol (ditetradecanoyl, n-C14:0) => 2-Acyl-sn-glycero-3-phosphoglycerol (n-C14:0) + H+ + Tetradecanoate (n-C14:0)  (periplasm)

102. Phosphatidylglycerol phosphate phosphatase (periplasm, n-C16:0), EC 3.1.3.27
   H2O + Phosphatidylglycerophosphate (dihexadecanoyl, n-C16:0) => Phosphatidylglycerol (dihexadecanoyl, n-C16:0) + Phosphate  (periplasm)

103. Phospholipase A1 (phosphatidylglycerol, n-C16:0) (periplasm)
   H2O + Phosphatidylglycerol (dihexadecanoyl, n-C16:0) => 2-Acyl-sn-glycero-3-phosphoglycerol (n-C16:0) + H+ + Hexadecanoate (n-C16:0)  (periplasm)

104. Phosphatidylglycerol phosphate phosphatase (periplasm, n-C16:1), EC 3.1.3.27
   H2O + Phosphatidylglycerophosphate (dihexadec-9-enoyl, n-C16:1) => Phosphatidylglycerol (dihexadec-9-enoyl, n-C16:1) + Phosphate  (periplasm)

105. Phospholipase A1 (phosphatidylglycerol, n-C16:1) (periplasm)
   H2O + Phosphatidylglycerol (dihexadec-9-enoyl, n-C16:1) => 2-Acyl-sn-glycero-3-phosphoglycerol (n-C16:1) + H+ + Hexadecenoate (n-C16:1)  (periplasm)

106. Phosphatidylglycerol phosphate phosphatase (periplasm, n-C18:0), EC 3.1.3.27
   H2O + Phosphatidylglycerophosphate (dioctadecanoyl, n-C18:0) => Phosphatidylglycerol (dioctadecanoyl, n-C18:0) + Phosphate  (periplasm)

107. Phospholipase A1 (phosphatidylglycerol, n-C18:0) (periplasm)
   H2O + Phosphatidylglycerol (dioctadecanoyl, n-C18:0) => 2-Acyl-sn-glycero-3-phosphoglycerol (n-C18:0) + H+ + Octadecanoate (n-C18:0)  (periplasm)

108. Phosphatidylglycerol phosphate phosphatase (periplasm, n-C18:1), EC 3.1.3.27
   H2O + Phosphatidylglycerophosphate (dioctadec-11-enoyl, n-C18:1) => Phosphatidylglycerol (dioctadec-11-enoyl, n-C18:1) + Phosphate  (periplasm)

109. Phospholipase A1 (phosphatidylglycerol, n-C18:1) (periplasm)
   H2O + Phosphatidylglycerol (dioctadec-11-enoyl, n-C18:1) => 2-Acyl-sn-glycero-3-phosphoglycerol (n-C18:1) + H+ + Octadecenoate (n-C18:1)  (periplasm)

110. Phospholipase A1 (phosphatidylethanolamine, n-C12:0) (periplasm)
   H2O + Phosphatidylethanolamine (didodecanoyl, n-C12:0) => 2-Acyl-sn-glycero-3-phosphoethanolamine (n-C12:0) + Dodecanoate (n-C12:0) + H+  (periplasm)

111. Phospholipase A1 (phosphatidylethanolamine, n-C14:0) (periplasm)
   H2O + Phosphatidylethanolamine (ditetradecanoyl, n-C14:0) => 2-Acyl-sn-glycero-3-phosphoethanolamine (n-C14:0) + H+ + Tetradecanoate (n-C14:0)  (periplasm)

112. Phospholipase A1 (phosphatidylethanolamine, n-C14:1) (periplasm)
   H2O + Phosphatidylethanolamine (ditetradec-7-enoyl, n-C14:1) => 2-Acyl-sn-glycero-3-phosphoethanolamine (n-C14:1) + H+ + Tetradecenoate (n-C14:1)  (periplasm)

113. Phospholipase A1 (phosphatidylethanolamine, n-C16:1) (periplasm)
   H2O + Phosphatidylethanolamine (dihexadec-9enoyl, n-C16:1) => 2-Acyl-sn-glycero-3-phosphoethanolamine (n-C16:1) + H+ + Hexadecenoate (n-C16:1)  (periplasm)

114. Phospholipase A1 (phosphatidylethanolamine, n-C18:1) (periplasm)
   H2O + Phosphatidylethanolamine (dioctadec-11-enoyl, n-C18:1) => 2-Acyl-sn-glycero-3-phosphoethanolamine (n-C18:1) + H+ + Octadecenoate (n-C18:1)  (periplasm)

115. Phospholipase A1 (phosphatidylglycerol, n-C14:1) (periplasm)
   H2O + Phosphatidylglycerol (ditetradec-7-enoyl, n-C14:1) => 2-Acyl-sn-glycero-3-phosphoglycerol (n-C14:1) + H+ + Tetradecenoate (n-C14:1)  (periplasm)

116. Phospholipase A2 (phosphatidylethanolamine, n-C16:0) (periplasm)
   H2O + Phosphatidylethanolamine (dihexadecanoyl, n-C16:0) => 1-Acyl-sn-glycero-3-phosphoethanolamine (n-C16:0) + H+ + Hexadecanoate (n-C16:0)  (periplasm)

117. Lysophospholipase L1 (2-acylglycerophosphoethanolamine, n-C16:0) (periplasm)
   1-Acyl-sn-glycero-3-phosphoethanolamine (n-C16:0) + H2O => Sn-Glycero-3-phosphoethanolamine + H+ + Hexadecanoate (n-C16:0)  (periplasm)

118. Phospholipase A2 (phosphatidylethanolamine, n-C18:0) (periplasm)
   H2O + Phosphatidylethanolamine (dioctadecanoyl, n-C18:0) => 1-Acyl-sn-glycero-3-phosphoethanolamine (n-C18:0) + H+ + Octadecanoate (n-C18:0)  (periplasm)

119. Lysophospholipase L1 (2-acylglycerophosphoethanolamine, n-C18:0) (periplasm)
   1-Acyl-sn-glycero-3-phosphoethanolamine (n-C18:0) + H2O => Sn-Glycero-3-phosphoethanolamine + H+ + Octadecanoate (n-C18:0)  (periplasm)

120. Phospholipase A2 (phosphatidylethanolamine, n-C18:1) (periplasm)
   H2O + Phosphatidylethanolamine (dioctadec-11-enoyl, n-C18:1) => 1-Acyl-sn-glycero-3-phosphoethanolamine (n-C18:1) + H+ + Octadecenoate (n-C18:1)  (periplasm)

121. Lysophospholipase L1 (2-acylglycerophosphoethanolamine, n-C18:1) (periplasm)
   1-Acyl-sn-glycero-3-phosphoethanolamine (n-C18:1) + H2O => Sn-Glycero-3-phosphoethanolamine + H+ + Octadecenoate (n-C18:1)  (periplasm)

Subsystem: Glycerophospholipid metabolism